Tetrahydrofolate interconversion in Campylorhamphus procurvoides

Class: One-carbon metabolism. Proteins placed by automatic annotation (unreviewed entries).

Member: methylenetetrahydrofolate reductase (NADPH) (EC 1.5.1.53); methylenetetrahydrofolate reductase [NAD(P)H] (EC 1.5.1.20). Genes: Mthfr (CAMPRO_R05610, A0A851N098)
  (6S)-5-methyl-5,6,7,8-tetrahydrofolate + NADP(+) = (6R)-5,10-methylene-5,6,7,8-tetrahydrofolate + NADPH + H(+) [RHEA:19817]
Member: formate--tetrahydrofolate ligase (EC 6.3.4.3). Genes: Mthfd1l (CAMPRO_R12957, A0A851N7X9)
  (6S)-5,6,7,8-tetrahydrofolate + formate + ATP = (6R)-10-formyltetrahydrofolate + ADP + phosphate [RHEA:20221]
Member: methenyltetrahydrofolate cyclohydrolase (EC 3.5.4.9); formate--tetrahydrofolate ligase (EC 6.3.4.3). Genes: Mthfd1 (CAMPRO_R06283, A0A851N9C7)
  (6R)-5,10-methenyltetrahydrofolate + H2O = (6R)-10-formyltetrahydrofolate + H(+) [RHEA:23700]
  (6S)-5,6,7,8-tetrahydrofolate + formate + ATP = (6R)-10-formyltetrahydrofolate + ADP + phosphate [RHEA:20221]
Other members. Genes: Shmt2 (CAMPRO_R14839, A0A851N5W3)
